Organism: Paenarthrobacter aurescens TC1. Proteins placed by automatic annotation (unreviewed entries).

Sub-pathway: D-alanine from L-alanine
Step 1 of 1: alanine racemase (EC 5.1.1.1). Genes: alr (AAur_1219, A1R442), alr (AAur_2887, A1R8N4)
  L-alanine = D-alanine [RHEA:20249]

Pathway: D-alanine biosynthesis (amino-acid biosynthesis) in Paenarthrobacter aurescens TC1.
